One subsystem of AGORA2 Parabacteroides distasonis ERR2230146, a genome-scale metabolic model of Parabacteroides distasonis ERR2230146, version 2.01: 149 reactions and 20 genes.
Reactions are grouped by the subsystem they have in other AGORA2 strains.

reaction | equation | compartment | EC | gene rule | PMID
1-tetradecanoyl-sn-glycerol 3-phosphate O-acyltransferase (n-C12:0) | 1-acyl-sn-glycerol 3-phosphate(2-) + Dodecanoyl-ACP (n-C12:0ACP) -> acyl carrier protein + 1,2-didodecanoyl-sn-glycerol 3-phosphate | cytoplasm | 2.3.1.51 | ERR2230146.contigs.RAST.CDS.344 | -
2-methylbutanoyl-CoA[acyl-carrier-protein] transferase | 2-methylbutanoyl-CoA(4-) + acyl carrier protein <-> 2-methylbutanoyl-ACP,2-methylbutyryl-ACP + CoA | cytoplasm | 2.3.1.180 | ERR2230146.contigs.RAST.CDS.3625 | -
14-methyl-hexa-decanoyl-ACP[acyl-carrier-protein] transferase | 14-methyl-hexa-decanoyl-ACP + CoA <-> acyl carrier protein + fa12coa,Anteiso-C17:0 CoA Anteisoheptadecanoyl-CoA | cytoplasm | 2.3.1.180 | ERR2230146.contigs.RAST.CDS.3625 | -
12-methyl-tetra-decanoyl-ACP[acyl-carrier-protein] transferase | 12-methyl-tetra-decanoyl-ACP + CoA <-> acyl carrier protein + fa4coa,Anteiso-C15:0 CoA Anteisopentadecanoyl-CoA | cytoplasm | 2.3.1.180 | ERR2230146.contigs.RAST.CDS.3625 | -
2-methylpropionyl-CoA[acyl-carrier-protein] transferase | acyl carrier protein + isobutyryl-CoA(4-) <-> 2-methylpropionyl-ACP,isobutyryl-ACP + CoA | cytoplasm | 2.3.1.180 | ERR2230146.contigs.RAST.CDS.3625 | -
14-methyl-pentadecanoyl-ACP[acyl-carrier-protein] transferase | 14-methyl-pentadecanoyl-ACP + CoA <-> acyl carrier protein + fa6coa,Iso-C16:0 CoA Isohexadecanoyl-CoA | cytoplasm | 2.3.1.180 | ERR2230146.contigs.RAST.CDS.3625 | -
15-methyl-hexa-decanoyl-ACP[acyl-carrier-protein] transferase | 15-methyl-hexa-decanoyl-ACP + CoA <-> acyl carrier protein + fa11coa, Iso-C17:0 CoA Isoheptadecanoyl-CoA | cytoplasm | 2.3.1.180 | ERR2230146.contigs.RAST.CDS.3625 | -
13-methyl-tetra-decanoyl-ACP[acyl-carrier-protein] transferase | 13-methyl-tetra-decanoyl-ACP + CoA <-> acyl carrier protein + fa3coa,Iso-C15:0 CoA Isopentadecanoyl-CoA | cytoplasm | 2.3.1.180 | ERR2230146.contigs.RAST.CDS.3625 | -
12-methyl-tridecanoyl-ACP[acyl-carrier-protein] transferase | 12-methyl-tridecanoyl-ACP + CoA <-> acyl carrier protein + fa1coa,Iso-C14:0 CoA Isotetradecanoyl-CoA | cytoplasm | 2.3.1.180 | ERR2230146.contigs.RAST.CDS.3625 | -
3-methylbutanoyl-CoA[acyl-carrier-protein] transferase | acyl carrier protein + Isovaleryl-CoA <-> 3-methylbutanoyl-ACP,isovaleryl-ACP + CoA | cytoplasm | 2.3.1.180 | ERR2230146.contigs.RAST.CDS.3625 | -
hexadecanoyl-ACP[acyl-carrier-protein] transferase | CoA + Palmitoyl-ACP (n-C16:0ACP) <-> acyl carrier protein + Palmitoyl-CoA (n-C16:0CoA) | cytoplasm | 2.3.1.180 | ERR2230146.contigs.RAST.CDS.3625 | -
stearyl-ACP[acyl-carrier-protein] transferase | CoA + Octadecanoyl-ACP (n-C18:0ACP) <-> acyl carrier protein + Stearoyl-CoA (n-C18:0CoA) | cytoplasm | 2.3.1.180 | ERR2230146.contigs.RAST.CDS.3625 | -
tetradecanoyl-ACP[acyl-carrier-protein] transferase | CoA + Myristoyl-ACP (n-C14:0ACP) <-> acyl carrier protein + Tetradecanoyl-CoA (n-C14:0CoA) | cytoplasm | 2.3.1.180 | ERR2230146.contigs.RAST.CDS.3625 | -
myristoyl-1-acylglycerol-3-phosphate O-acyltransferase | 1-tetradecanoyl-sn-glycerol 3-phosphate + Tetradecanoyl-CoA (n-C14:0CoA) -> CoA + 1,2-ditetradecanoyl-sn-glycerol 3-phosphate | cytoplasm | 2.3.1.51 | ERR2230146.contigs.RAST.CDS.344 | -
CDP-diacylglycerol synthetase (n-C14:0) | CTP + H+ + 1,2-ditetradecanoyl-sn-glycerol 3-phosphate -> CDP-1,2-ditetradecanoylglycerol + Diphosphate | cytoplasm | 2.7.7.41 | ERR2230146.contigs.RAST.CDS.2495 | -
Phosphatidylserine syntase (n-C14:0) | CDP-1,2-ditetradecanoylglycerol + L-serine -> CMP + H+ + phosphatidylserine (ditetradecanoyl, n-C14:0) | cytoplasm | 2.7.8.8 | ERR2230146.contigs.RAST.CDS.1984 | -
Phosphatidylserine decarboxylase (n-C14:0) | H+ + phosphatidylserine (ditetradecanoyl, n-C14:0) -> CO2 + phosphatidylethanolamine (ditetradecanoyl, n-C14:0) | cytoplasm | 4.1.1.65 | ERR2230146.contigs.RAST.CDS.1985 | -
stearoyl-1-acylglycerol-3-phosphate O-acyltransferase | 1-octadecanoyl-sn-glycerol 3-phosphate + Stearoyl-CoA (n-C18:0CoA) -> CoA + 1,2-dioctadecanoyl-sn-glycerol 3-phosphate | cytoplasm | 2.3.1.51 | ERR2230146.contigs.RAST.CDS.344 | -
CDP-diacylglycerol synthetase (n-C18:0) | CTP + H+ + 1,2-dioctadecanoyl-sn-glycerol 3-phosphate -> CDP-1,2-dioctadecanoylglycerol + Diphosphate | cytoplasm | 2.7.7.41 | ERR2230146.contigs.RAST.CDS.2495 | -
Phosphatidylglycerol synthase (n-C18:0) | CDP-1,2-dioctadecanoylglycerol + Glycerol 3-phosphate -> CMP + H+ + Phosphatidylglycerophosphate (dioctadecanoyl, n-C18:0) | cytoplasm | 2.7.8.5 | - | -
phosphatidylglycerol phosphate phosphatase (n-C18:0) | H2O + Phosphatidylglycerophosphate (dioctadecanoyl, n-C18:0) -> Phosphatidylglycerol (dioctadecanoyl, n-C18:0) + phosphate | cytoplasm | 3.1.3.27 | - | -
stearoyl-cardiolipin synthase | 2 Phosphatidylglycerol (dioctadecanoyl, n-C18:0) <-> cardiolipin (tetraoctadecanoyl, n-C18:0) + Glycerol | cytoplasm | 2.7.8.- | ERR2230146.contigs.RAST.CDS.508 | -
myristoyl-cardiolipin synthase | 2 Phosphatidylglycerol (ditetradecanoyl, n-C14:0) <-> cardiolipin (tetratetradecanoyl, n-C14:0) + Glycerol | cytoplasm | 2.7.8.- | ERR2230146.contigs.RAST.CDS.508 | -
palmitoyl-cardiolipin synthase | 2 Phosphatidylglycerol (dihexadecanoyl, n-C16:0) <-> cardiolipin (tetrahexadecanoyl, n-C16:0) + Glycerol | cytoplasm | 2.7.8.- | ERR2230146.contigs.RAST.CDS.508 | -
anteisopentadecanoyl-cardiolipin synthase | 2 Phosphatidylglycerol (12-methyl-tetradecanoyl, anteiso-C15) <-> cardiolipin (12-methyl-tetradecanoyl, anteiso-C15) + Glycerol | cytoplasm | 2.7.8.- | ERR2230146.contigs.RAST.CDS.508 | -
anteisoheptadecanoyl-cardiolipin synthase | 2 Phosphatidylglycerol (14-methyl-hexadecanoyl, anteiso-C17) <-> cardiolipin (14-methyl-hexadecanoyl, anteiso-C17) + Glycerol | cytoplasm | 2.7.8.- | ERR2230146.contigs.RAST.CDS.508 | -
isotetradecanoyl-cardiolipin synthase | 2 Phosphatidylglycerol (12-methyltridecanoyl, iso-C14) <-> cardiolipin (12-methyl-tridecanoyl, iso-C14) + Glycerol | cytoplasm | 2.7.8.- | ERR2230146.contigs.RAST.CDS.508 | -
isopentadecanoyl-cardiolipin synthase | 2 Phosphatidylglycerol (13-methyltetradecanoyl, iso-C15) <-> cardiolipin (13-methyl-tetradecanoyl, iso-C15) + Glycerol | cytoplasm | 2.7.8.- | ERR2230146.contigs.RAST.CDS.508 | -
isohexadecanoyl-cardiolipin synthase | 2 Phosphatidylglycerol (14-methylpentadecanoyl, iso-C16) <-> cardiolipin (14-methyl-pentadecanoyl, iso-C16) + Glycerol | cytoplasm | 2.7.8.- | ERR2230146.contigs.RAST.CDS.508 | -
isoheptadecanoyl-cardiolipin synthase | 2 Phosphatidylglycerol (15-methyl-hexadecanoyl, iso-C17) <-> cardiolipin (15-methyl-hexadecanoyl, iso-C17) + Glycerol | cytoplasm | 2.7.8.- | ERR2230146.contigs.RAST.CDS.508 | -
Glycerol Kinase | ATP + Glycerol -> ADP + Glycerol 3-phosphate + H+ | cytoplasm | 2.7.1.30 | ERR2230146.contigs.RAST.CDS.2464 | -
glycerol-3-phosphate acyltransferase (C18:0) | Glycerol 3-phosphate + Octadecanoyl-ACP (n-C18:0ACP) -> 1-octadecanoyl-sn-glycerol 3-phosphate + acyl carrier protein | cytoplasm | 2.3.1.15 | - | -
1-octadecanoyl-sn-glycerol 3-phosphate O-acyltransferase (n-C18:0) | 1-octadecanoyl-sn-glycerol 3-phosphate + Octadecanoyl-ACP (n-C18:0ACP) -> acyl carrier protein + 1,2-dioctadecanoyl-sn-glycerol 3-phosphate | cytoplasm | 2.3.1.51 | ERR2230146.contigs.RAST.CDS.344 | -
Lysophospholipase L1 (2-acylglycerophosphotidate, n-C18:0) | 1-octadecanoyl-sn-glycerol 3-phosphate + H2O -> Glycerol 3-phosphate + H+ + octadecanoate (n-C18:0) | cytoplasm | 3.1.1.5 | ERR2230146.contigs.RAST.CDS.346 | -
anteisoheptadecanoyl-glycerol-3-phosphate O-acyltransferase | fa12coa,Anteiso-C17:0 CoA Anteisoheptadecanoyl-CoA + Glycerol 3-phosphate -> 1-anteisoheptadecanoyl-sn-glycerol 3-phosphate (14-methyl-hexadecanoyl, anteiso-C17) + CoA | cytoplasm | 2.3.1.15 | - | -
anteisoheptadecanoyl-1-acylglycerol-3-phosphate O-acyltransferase | 1-anteisoheptadecanoyl-sn-glycerol 3-phosphate (14-methyl-hexadecanoyl, anteiso-C17) + fa12coa,Anteiso-C17:0 CoA Anteisoheptadecanoyl-CoA -> CoA + 1,2-dianteisoheptadecanoyl-sn-glycerol 3-phosphate (14-methyl-hexadecanoyl, anteiso-C17) | cytoplasm | 2.3.1.51 | ERR2230146.contigs.RAST.CDS.344 | -
anteisoheptadecanoyl-phosphatidate cytidylyltransferase | CTP + H+ + 1,2-dianteisoheptadecanoyl-sn-glycerol 3-phosphate (14-methyl-hexadecanoyl, anteiso-C17) -> CDP-1,2-dianteisoheptadecanoylglycerol (14-methyl-hexadecanoyl, anteiso-C17) + Diphosphate | cytoplasm | 2.7.7.41 | ERR2230146.contigs.RAST.CDS.2495 | -
anteisoheptadecanoyl-CDPdiacylglycerolsn-glycerol-3-phosphate 3-phosphatidyltransferase | CDP-1,2-dianteisoheptadecanoylglycerol (14-methyl-hexadecanoyl, anteiso-C17) + Glycerol 3-phosphate -> CMP + H+ + Phosphatidylglycerophosphate (14-methyl-hexadecanoyl, anteiso-C17) | cytoplasm | 2.7.8.5 | - | -
anteisoheptadecanoyl-Phosphatidylglycerophosphate phosphohydrolase | H2O + Phosphatidylglycerophosphate (14-methyl-hexadecanoyl, anteiso-C17) -> Phosphatidylglycerol (14-methyl-hexadecanoyl, anteiso-C17) + phosphate | cytoplasm | 3.1.3.27 | - | -
anteisoheptadecanoyl-CDPdiacylglycerol-serine O-phosphatidyltransferase | CDP-1,2-dianteisoheptadecanoylglycerol (14-methyl-hexadecanoyl, anteiso-C17) + L-serine -> CMP + H+ + Phosphatidylserine (14-methyl-hexadecanoyl, anteiso-C17) | cytoplasm | 2.7.8.8 | ERR2230146.contigs.RAST.CDS.1984 | -
anteisoheptadecanoyl-phosphatidylserine decarboxylase | H+ + Phosphatidylserine (14-methyl-hexadecanoyl, anteiso-C17) -> CO2 + Phosphatidylethanolamine (14-methyl-hexadecanoyl, anteiso-C17) | cytoplasm | 4.1.1.65 | ERR2230146.contigs.RAST.CDS.1985 | -
isoheptadecanoyl-glycerol-3-phosphate O-acyltransferase | Glycerol 3-phosphate + fa11coa, Iso-C17:0 CoA Isoheptadecanoyl-CoA -> 1-isoheptadecanoyl-sn-glycerol 3-phosphate (15-methyl-hexadecanoyl, iso-C17) + CoA | cytoplasm | 2.3.1.15 | - | -
isoheptadecanoyl-1-acylglycerol-3-phosphate O-acyltransferase | 1-isoheptadecanoyl-sn-glycerol 3-phosphate (15-methyl-hexadecanoyl, iso-C17) + fa11coa, Iso-C17:0 CoA Isoheptadecanoyl-CoA -> CoA + 1,2-diisoheptadecanoyl-sn-glycerol 3-phosphate (15-methyl-hexadecanoyl, iso-C17) | cytoplasm | 2.3.1.51 | ERR2230146.contigs.RAST.CDS.344 | -
isoheptadecanoyl-phosphatidate cytidylyltransferase | CTP + H+ + 1,2-diisoheptadecanoyl-sn-glycerol 3-phosphate (15-methyl-hexadecanoyl, iso-C17) -> CDP-1,2-diisoheptadecanoylglycerol (15-methyl-hexadecanoyl, iso-C17) + Diphosphate | cytoplasm | 2.7.7.41 | ERR2230146.contigs.RAST.CDS.2495 | -
isoheptadecanoyl-CDPdiacylglycerolsn-glycerol-3-phosphate 3-phosphatidyltransferase | CDP-1,2-diisoheptadecanoylglycerol (15-methyl-hexadecanoyl, iso-C17) + Glycerol 3-phosphate -> CMP + H+ + Phosphatidylglycerophosphate (15-methyl-hexadecanoyl, iso-C17) | cytoplasm | 2.7.8.5 | - | -
isoheptadecanoyl-Phosphatidylglycerophosphate phosphohydrolase | H2O + Phosphatidylglycerophosphate (15-methyl-hexadecanoyl, iso-C17) -> Phosphatidylglycerol (15-methyl-hexadecanoyl, iso-C17) + phosphate | cytoplasm | 3.1.3.27 | - | -
isoheptadecanoyl-CDPdiacylglycerol-serine O-phosphatidyltransferase | CDP-1,2-diisoheptadecanoylglycerol (15-methyl-hexadecanoyl, iso-C17) + L-serine -> CMP + H+ + Phosphatidylserine (15-methyl-hexadecanoyl, iso-C17) | cytoplasm | 2.7.8.8 | ERR2230146.contigs.RAST.CDS.1984 | -
isoheptadecanoyl-phosphatidylserine decarboxylase | H+ + Phosphatidylserine (15-methyl-hexadecanoyl, iso-C17) -> CO2 + Phosphatidylethanolamine (15-methyl-hexadecanoyl, iso-C17) | cytoplasm | 4.1.1.65 | ERR2230146.contigs.RAST.CDS.1985 | -
glycerol-3-phosphate cytidylyltransferase | CTP + Glycerol 3-phosphate + H+ -> CDPglycerol + Diphosphate | cytoplasm | 2.7.7.39 | ERR2230146.contigs.RAST.CDS.66 or ERR2230146.contigs.RAST.CDS.2403 | -
Glycerol-3-Phosphate Dehydrogenase (NAD) | Glycerol 3-phosphate + NAD+ <-> Dihydroxyacetone phosphate + H+ + NADH | cytoplasm | 1.1.1.94 | ERR2230146.contigs.RAST.CDS.2360 | -
Alkaline Phosphatase | Dihydroxyacetone phosphate + H2O -> glycerone + phosphate | cytoplasm | 3.1.3.1 | ERR2230146.contigs.RAST.CDS.3360 or ERR2230146.contigs.RAST.CDS.1541 or ERR2230146.contigs.RAST.CDS.3148 or ERR2230146.contigs.RAST.CDS.3150 | -
dihydroxyacetone kinase | ATP + glycerone -> ADP + Dihydroxyacetone phosphate + H+ | cytoplasm | 2.7.1.29 | ERR2230146.contigs.RAST.CDS.1881 or ERR2230146.contigs.RAST.CDS.1882 | -
glycerol-3-phosphate dehydrogenase (NADP) | Glycerol 3-phosphate + NADP+ -> Dihydroxyacetone phosphate + H+ + NADPH | cytoplasm | 1.1.1.94 | ERR2230146.contigs.RAST.CDS.2360 | -
Phosphatidylserine syntase (n-C18:0) | CDP-1,2-dioctadecanoylglycerol + L-serine -> CMP + H+ + phosphatidylserine (dioctadecanoyl, n-C18:0) | cytoplasm | 2.7.8.8 | ERR2230146.contigs.RAST.CDS.1984 | -
Phosphatidylserine decarboxylase (n-C18:0) | H+ + phosphatidylserine (dioctadecanoyl, n-C18:0) -> CO2 + phosphatidylethanolamine (dioctadecanoyl, n-C18:0) | cytoplasm | 4.1.1.65 | ERR2230146.contigs.RAST.CDS.1985 | -
palmitoyl-1-acylglycerol-3-phosphate O-acyltransferase | 1-hexadecanoyl-sn-glycerol 3-phosphate + Palmitoyl-CoA (n-C16:0CoA) -> CoA + 1,2-dihexadecanoyl-sn-glycerol 3-phosphate | cytoplasm | 2.3.1.51 | ERR2230146.contigs.RAST.CDS.344 | -
CDP-diacylglycerol synthetase (n-C16:0) | CTP + H+ + 1,2-dihexadecanoyl-sn-glycerol 3-phosphate -> CDP-1,2-dihexadecanoylglycerol + Diphosphate | cytoplasm | 2.7.7.41 | ERR2230146.contigs.RAST.CDS.2495 | -
Phosphatidylserine syntase (n-C16:0) | CDP-1,2-dihexadecanoylglycerol + L-serine -> CMP + H+ + phosphatidylserine (dihexadecanoyl, n-C16:0) | cytoplasm | 2.7.8.8 | ERR2230146.contigs.RAST.CDS.1984 | -
Phosphatidylserine decarboxylase (n-C16:0) | H+ + phosphatidylserine (dihexadecanoyl, n-C16:0) -> CO2 + phosphatidylethanolamine (dihexadecanoyl, n-C16:0) | cytoplasm | 4.1.1.65 | ERR2230146.contigs.RAST.CDS.1985 | -
isotetradecanoyl-1-acylglycerol-3-phosphate O-acyltransferase | 1-isotetradecanoyl-sn-glycerol 3-phosphate (12-methyl-tridecanoyl, iso-C14) + fa1coa,Iso-C14:0 CoA Isotetradecanoyl-CoA -> CoA + H+ + 1,2-diisotetradecanoyl-sn-glycerol 3-phosphate (12-methyl-tridecanoyl, iso-C14) | cytoplasm | 2.3.1.51 | ERR2230146.contigs.RAST.CDS.344 | -
isotetradecanoyl-phosphatidate cytidylyltransferase | CTP + H+ + 1,2-diisotetradecanoyl-sn-glycerol 3-phosphate (12-methyl-tridecanoyl, iso-C14) -> CDP-1,2-diisotetradecanoylglycerol (12-methyl-tridecanoyl, iso-C14) + Diphosphate | cytoplasm | 2.7.7.41 | ERR2230146.contigs.RAST.CDS.2495 | -
isotetradecanoyl-CDPdiacylglycerol-serine O-phosphatidyltransferase | CDP-1,2-diisotetradecanoylglycerol (12-methyl-tridecanoyl, iso-C14) + L-serine -> CMP + H+ + Phosphatidylserine (12-methyl-tridecanoyl, iso-C14) | cytoplasm | 2.7.8.8 | ERR2230146.contigs.RAST.CDS.1984 | -
isotetradecanoyl-phosphatidylserine decarboxylase | H+ + Phosphatidylserine (12-methyl-tridecanoyl, iso-C14) -> CO2 + Phosphatidylethanolamine (12-methyl-tridecanoyl, iso-C14) | cytoplasm | 4.1.1.65 | ERR2230146.contigs.RAST.CDS.1985 | -
isopentadecanoyl-1-acylglycerol-3-phosphate O-acyltransferase | 1-isopentadecanoyl-sn-glycerol 3-phosphate (13-methyl-tetradecanoyl, iso-C15) + fa3coa,Iso-C15:0 CoA Isopentadecanoyl-CoA -> CoA + H+ + 1,2-diisopentadecanoyl-sn-glycerol 3-phosphate (13-methyl-tetradecanoyl, iso-C15) | cytoplasm | 2.3.1.51 | ERR2230146.contigs.RAST.CDS.344 | -
isopentadecanoyl-phosphatidate cytidylyltransferase | CTP + H+ + 1,2-diisopentadecanoyl-sn-glycerol 3-phosphate (13-methyl-tetradecanoyl, iso-C15) -> CDP-1,2-diisopentadecanoylglycerol (13-methyl-tetradecanoyl, iso-C15) + Diphosphate | cytoplasm | 2.7.7.41 | ERR2230146.contigs.RAST.CDS.2495 | -
isopentadecanoyl-CDPdiacylglycerol-serine O-phosphatidyltransferase | CDP-1,2-diisopentadecanoylglycerol (13-methyl-tetradecanoyl, iso-C15) + L-serine -> CMP + H+ + Phosphatidylserine (13-methyl-tetradecanoyl, iso-C15) | cytoplasm | 2.7.8.8 | ERR2230146.contigs.RAST.CDS.1984 | -
isopentadecanoyl-phosphatidylserine decarboxylase | H+ + Phosphatidylserine (13-methyl-tetradecanoyl, iso-C15) -> CO2 + Phosphatidylethanolamine (13-methyl-tetradecanoyl, iso-C15) | cytoplasm | 4.1.1.65 | ERR2230146.contigs.RAST.CDS.1985 | -
isohexadecanoyl-1-acylglycerol-3-phosphate O-acyltransferase | 1-isohexadecanoyl-sn-glycerol 3-phosphate (14-methyl-pentadecanoyl, iso-C16) + fa6coa,Iso-C16:0 CoA Isohexadecanoyl-CoA -> CoA + H+ + 1,2-diisohexadecanoyl-sn-glycerol 3-phosphate (14-methyl-pentadecanoyl, iso-C16) | cytoplasm | 2.3.1.51 | ERR2230146.contigs.RAST.CDS.344 | -
isohexadecanoyl-phosphatidate cytidylyltransferase | CTP + H+ + 1,2-diisohexadecanoyl-sn-glycerol 3-phosphate (14-methyl-pentadecanoyl, iso-C16) -> CDP-1,2-diisohexadecanoylglycerol (14-methyl-pentadecanoyl, iso-C16) + Diphosphate | cytoplasm | 2.7.7.41 | ERR2230146.contigs.RAST.CDS.2495 | -
isohexadecanoyl-CDPdiacylglycerol-serine O-phosphatidyltransferase | CDP-1,2-diisohexadecanoylglycerol (14-methyl-pentadecanoyl, iso-C16) + L-serine -> CMP + H+ + Phosphatidylserine (14-methyl-pentadecanoyl, iso-C16) | cytoplasm | 2.7.8.8 | ERR2230146.contigs.RAST.CDS.1984 | -
isohexadecanoyl-phosphatidylserine decarboxylase | H+ + Phosphatidylserine (14-methyl-pentadecanoyl, iso-C16) -> CO2 + Phosphatidylethanolamine (14-methyl-pentadecanoyl, iso-C16) | cytoplasm | 4.1.1.65 | ERR2230146.contigs.RAST.CDS.1985 | -
anteisopentadecanoyl-1-acylglycerol-3-phosphate O-acyltransferase | 1-anteisopentadecanoyl-sn-glycerol 3-phosphate (12-methyl-tetradecanoyl, anteiso-C15) + fa4coa,Anteiso-C15:0 CoA Anteisopentadecanoyl-CoA -> CoA + H+ + 1,2-dianteisopentadecanoyl-sn-glycerol 3-phosphate (12-methyl-tetradecanoyl, anteiso-C15) | cytoplasm | 2.3.1.51 | ERR2230146.contigs.RAST.CDS.344 | -
anteisopentadecanoyl-phosphatidate cytidylyltransferase | CTP + H+ + 1,2-dianteisopentadecanoyl-sn-glycerol 3-phosphate (12-methyl-tetradecanoyl, anteiso-C15) -> CDP-1,2-dianteisopentadecanoylglycerol (12-methyl-tetradecanoyl, anteiso-C15) + Diphosphate | cytoplasm | 2.7.7.41 | ERR2230146.contigs.RAST.CDS.2495 | -
anteisopentadecanoyl-CDPdiacylglycerol-serine O-phosphatidyltransferase | CDP-1,2-dianteisopentadecanoylglycerol (12-methyl-tetradecanoyl, anteiso-C15) + L-serine -> CMP + H+ + Phosphatidylserine (12-methyl-tetradecanoyl, anteiso-C15) | cytoplasm | 2.7.8.8 | ERR2230146.contigs.RAST.CDS.1984 | -
anteisopentadecanoyl-phosphatidylserine decarboxylase | H+ + Phosphatidylserine (12-methyl-tetradecanoyl, anteiso-C15) -> CO2 + Phosphatidylethanolamine (12-methyl-tetradecanoyl, anteiso-C15) | cytoplasm | 4.1.1.65 | ERR2230146.contigs.RAST.CDS.1985 | -
CDP-diacylglycerol synthetase (n-C12:0) | CTP + H+ + 1,2-didodecanoyl-sn-glycerol 3-phosphate -> CDP-1,2-didodecanoylglycerol + Diphosphate | cytoplasm | 2.7.7.41 | ERR2230146.contigs.RAST.CDS.2495 | -
Phosphatidylserine syntase (n-C12:0) | CDP-1,2-didodecanoylglycerol + L-serine -> CMP + H+ + phosphatidylserine (didodecanoyl, n-C12:0) | cytoplasm | 2.7.8.8 | ERR2230146.contigs.RAST.CDS.1984 | -
Phosphatidylserine decarboxylase (n-C12:0) | H+ + phosphatidylserine (didodecanoyl, n-C12:0) -> CO2 + phosphatidylethanolamine (didodecanoyl, n-C12:0) | cytoplasm | 4.1.1.65 | ERR2230146.contigs.RAST.CDS.1985 | -
1-tetradecanoyl-sn-glycerol 3-phosphate O-acyltransferase (n-C14:0) | 1-tetradecanoyl-sn-glycerol 3-phosphate + Myristoyl-ACP (n-C14:0ACP) -> acyl carrier protein + 1,2-ditetradecanoyl-sn-glycerol 3-phosphate | cytoplasm | 2.3.1.51 | ERR2230146.contigs.RAST.CDS.344 | -
1-tetradec-7-enoyl-sn-glycerol 3-phosphate O-acyltransferase (n-C14:1) | 1-tetradec-7-enoyl-sn-glycerol 3-phosphate + cis-tetradec-7-enoyl-[acyl-carrier protein] (n-C14:1) -> acyl carrier protein + 1,2-ditetradec-7-enoyl-sn-glycerol 3-phosphate | cytoplasm | 2.3.1.51 | ERR2230146.contigs.RAST.CDS.344 | -
CDP-diacylglycerol synthetase (n-C14:1) | CTP + H+ + 1,2-ditetradec-7-enoyl-sn-glycerol 3-phosphate -> CDP-1,2-ditetradec-7-enoylglycerol + Diphosphate | cytoplasm | 2.7.7.41 | ERR2230146.contigs.RAST.CDS.2495 | -
Phosphatidylserine syntase (n-C14:1) | CDP-1,2-ditetradec-7-enoylglycerol + L-serine -> CMP + H+ + phosphatidylserine (ditetradec-7-enoyl, n-C14:1) | cytoplasm | 2.7.8.8 | ERR2230146.contigs.RAST.CDS.1984 | -
Phosphatidylserine decarboxylase (n-C14:1) | H+ + phosphatidylserine (ditetradec-7-enoyl, n-C14:1) -> CO2 + phosphatidylethanolamine (ditetradec-7-enoyl, n-C14:1) | cytoplasm | 4.1.1.65 | ERR2230146.contigs.RAST.CDS.1985 | -
1-hexadecanoyl-sn-glycerol 3-phosphate O-acyltransferase (n-C16:0) | 1-hexadecanoyl-sn-glycerol 3-phosphate + Palmitoyl-ACP (n-C16:0ACP) -> acyl carrier protein + 1,2-dihexadecanoyl-sn-glycerol 3-phosphate | cytoplasm | 2.3.1.51 | ERR2230146.contigs.RAST.CDS.344 | -
1-hexadec-7-enoyl-sn-glycerol 3-phosphate O-acyltransferase (n-C16:1) | 1-hexadec-9-enoyl-sn-glycerol 3-phosphate + cis-hexadec-9-enoyl-[acyl-carrier protein] (n-C16:1) -> acyl carrier protein + 1,2-dihexadec-9-enoyl-sn-glycerol 3-phosphate | cytoplasm | 2.3.1.51 | ERR2230146.contigs.RAST.CDS.344 | -
CDP-diacylglycerol synthetase (n-C16:1) | CTP + H+ + 1,2-dihexadec-9-enoyl-sn-glycerol 3-phosphate -> CDP-1,2-dihexadec-9-enoylglycerol + Diphosphate | cytoplasm | 2.7.7.41 | ERR2230146.contigs.RAST.CDS.2495 | -
Phosphatidylserine syntase (n-C16:1) | CDP-1,2-dihexadec-9-enoylglycerol + L-serine -> CMP + H+ + phosphatidylserine (dihexadec-9-enoyl, n-C16:1) | cytoplasm | 2.7.8.8 | ERR2230146.contigs.RAST.CDS.1984 | -
Phosphatidylserine decarboxylase (n-C16:1) | H+ + phosphatidylserine (dihexadec-9-enoyl, n-C16:1) -> CO2 + phosphatidylethanolamine (dihexadec-9enoyl, n-C16:1) | cytoplasm | 4.1.1.65 | ERR2230146.contigs.RAST.CDS.1985 | -
1-octadec-7-enoyl-sn-glycerol 3-phosphate O-acyltransferase (n-C18:1) | 1-octadec-11-enoyl-sn-glycerol 3-phosphate + cis-octadec-11-enoyl-[acyl-carrier protein] (n-C18:1) -> acyl carrier protein + 1,2-dioctadec-11-enoyl-sn-glycerol 3-phosphate | cytoplasm | 2.3.1.51 | ERR2230146.contigs.RAST.CDS.344 | -
CDP-diacylglycerol synthetase (n-C18:1) | CTP + H+ + 1,2-dioctadec-11-enoyl-sn-glycerol 3-phosphate -> CDP-1,2-dioctadec-11-enoylglycerol + Diphosphate | cytoplasm | 2.7.7.41 | ERR2230146.contigs.RAST.CDS.2495 | -
Phosphatidylserine syntase (n-C18:1) | CDP-1,2-dioctadec-11-enoylglycerol + L-serine -> CMP + H+ + phosphatidylserine (dioctadec-11-enoyl, n-C18:1) | cytoplasm | 2.7.8.8 | ERR2230146.contigs.RAST.CDS.1984 | -
Phosphatidylserine decarboxylase (n-C18:1) | H+ + phosphatidylserine (dioctadec-11-enoyl, n-C18:1) -> CO2 + phosphatidylethanolamine (dioctadec-11-enoyl, n-C18:1) | cytoplasm | 4.1.1.65 | ERR2230146.contigs.RAST.CDS.1985 | -
diacylglycerol kinase (n-C12:0) | 1,2-Diacyl-sn-glycerol (didodecanoyl, n-C12:0) + ATP -> ADP + H+ + 1,2-didodecanoyl-sn-glycerol 3-phosphate | cytoplasm | 2.7.1.107 | ERR2230146.contigs.RAST.CDS.2164 | -
diacylglycerol kinase (n-C14:0) | 1,2-Diacyl-sn-glycerol (ditetradecanoyl, n-C14:0) + ATP -> ADP + H+ + 1,2-ditetradecanoyl-sn-glycerol 3-phosphate | cytoplasm | 2.7.1.107 | ERR2230146.contigs.RAST.CDS.2164 | -
diacylglycerol kinase (n-C14:1) | 1,2-Diacyl-sn-glycerol (ditetradec-7-enoyl, n-C14:1) + ATP -> ADP + H+ + 1,2-ditetradec-7-enoyl-sn-glycerol 3-phosphate | cytoplasm | 2.7.1.107 | ERR2230146.contigs.RAST.CDS.2164 | -
diacylglycerol kinase (n-C16:0) | 1,2-Diacyl-sn-glycerol (dihexadecanoyl, n-C16:0) + ATP -> ADP + H+ + 1,2-dihexadecanoyl-sn-glycerol 3-phosphate | cytoplasm | 2.7.1.107 | ERR2230146.contigs.RAST.CDS.2164 | -
diacylglycerol kinase (n-C16:1) | 1,2-Diacyl-sn-glycerol (dihexadec-9-enoyl, n-C16:1) + ATP -> ADP + H+ + 1,2-dihexadec-9-enoyl-sn-glycerol 3-phosphate | cytoplasm | 2.7.1.107 | ERR2230146.contigs.RAST.CDS.2164 | -
diacylglycerol kinase (n-C18:0) | 1,2-Diacyl-sn-glycerol (dioctadecanoyl, n-C18:0) + ATP -> ADP + H+ + 1,2-dioctadecanoyl-sn-glycerol 3-phosphate | cytoplasm | 2.7.1.107 | ERR2230146.contigs.RAST.CDS.2164 | -
diacylglycerol kinase (n-C18:1) | 1,2-Diacyl-sn-glycerol (dioctadec-11-enoyl, n-C18:1) + ATP -> ADP + H+ + 1,2-dioctadec-11-enoyl-sn-glycerol 3-phosphate | cytoplasm | 2.7.1.107 | ERR2230146.contigs.RAST.CDS.2164 | -
Glycerophosphodiester Phosphodiesterase (Glycerophosphocholine) | sn-Glycero-3-phosphocholine + H2O -> Choline + Glycerol 3-phosphate + H+ | cytoplasm | 3.1.4.2, 3.1.4.46 | ERR2230146.contigs.RAST.CDS.1354 or ERR2230146.contigs.RAST.CDS.858 | -
anteisoheptadecanoyl-Diacylglycerol kinase | 1,2-Dianteisoheptadecanoyl-sn-glycerol + ATP -> ADP + H+ + 1,2-dianteisoheptadecanoyl-sn-glycerol 3-phosphate (14-methyl-hexadecanoyl, anteiso-C17) | cytoplasm | 2.7.1.107 | ERR2230146.contigs.RAST.CDS.2164 | -
anteisopentadecanoyl-Diacylglycerol kinase | 1,2-Dianteisopentadecanoyl-sn-glycerol + ATP -> ADP + H+ + 1,2-dianteisopentadecanoyl-sn-glycerol 3-phosphate (12-methyl-tetradecanoyl, anteiso-C15) | cytoplasm | 2.7.1.107 | ERR2230146.contigs.RAST.CDS.2164 | -
isoheptadecanoyl-Diacylglycerol kinase | 1,2-Diisoheptadecanoyl-sn-glycerol + ATP -> ADP + H+ + 1,2-diisoheptadecanoyl-sn-glycerol 3-phosphate (15-methyl-hexadecanoyl, iso-C17) | cytoplasm | 2.7.1.107 | ERR2230146.contigs.RAST.CDS.2164 | -
isohexadecanoyl-Diacylglycerol kinase | 1,2-Diisohexadecanoyl-sn-glycerol + ATP -> ADP + H+ + 1,2-diisohexadecanoyl-sn-glycerol 3-phosphate (14-methyl-pentadecanoyl, iso-C16) | cytoplasm | 2.7.1.107 | ERR2230146.contigs.RAST.CDS.2164 | -
isopentadecanoyl-Diacylglycerol kinase | 1,2-Diisopentadecanoyl-sn-glycerol + ATP -> ADP + H+ + 1,2-diisopentadecanoyl-sn-glycerol 3-phosphate (13-methyl-tetradecanoyl, iso-C15) | cytoplasm | 2.7.1.107 | ERR2230146.contigs.RAST.CDS.2164 | -
isotetradecanoyl-Diacylglycerol kinase | 1,2-Diisotetradecanoyl-sn-glycerol + ATP -> ADP + H+ + 1,2-diisotetradecanoyl-sn-glycerol 3-phosphate (12-methyl-tridecanoyl, iso-C14) | cytoplasm | 2.7.1.107 | ERR2230146.contigs.RAST.CDS.2164 | -
Lysophospholipase L1 (2-acylglycerophosphotidate, n-C12:0) | 1-acyl-sn-glycerol 3-phosphate(2-) + H2O -> laurate + Glycerol 3-phosphate + H+ | cytoplasm | 3.1.1.5 | ERR2230146.contigs.RAST.CDS.346 | -
Lysophospholipase L1 (2-acylglycerophosphotidate, n-C14:0) | 1-tetradecanoyl-sn-glycerol 3-phosphate + H2O -> Glycerol 3-phosphate + H+ + tetradecanoate (n-C14:0) | cytoplasm | 3.1.1.5 | ERR2230146.contigs.RAST.CDS.346 | -
Lysophospholipase L1 (2-acylglycerophosphotidate, n-C14:1) | 1-tetradec-7-enoyl-sn-glycerol 3-phosphate + H2O -> Glycerol 3-phosphate + H+ + tetradecenoate (n-C14:1) | cytoplasm | 3.1.1.5 | ERR2230146.contigs.RAST.CDS.346 | -
Lysophospholipase L1 (2-acylglycerophosphotidate, n-C16:0) | 1-hexadecanoyl-sn-glycerol 3-phosphate + H2O -> Glycerol 3-phosphate + H+ + Hexadecanoate (n-C16:0) | cytoplasm | 3.1.1.5 | ERR2230146.contigs.RAST.CDS.346 | -
Lysophospholipase L1 (2-acylglycerophosphotidate, n-C16:1) | 1-hexadec-9-enoyl-sn-glycerol 3-phosphate + H2O -> Glycerol 3-phosphate + H+ + Hexadecenoate (n-C16:1) | cytoplasm | 3.1.1.5 | ERR2230146.contigs.RAST.CDS.346 | -
Lysophospholipase L1 (2-acylglycerophosphotidate, n-C18:1) | 1-octadec-11-enoyl-sn-glycerol 3-phosphate + H2O -> Glycerol 3-phosphate + H+ + octadecenoate (n-C18:1) | cytoplasm | 3.1.1.5 | ERR2230146.contigs.RAST.CDS.346 | -
Lysophospholipase L1 (2-acylglycerophosphoethanolamine, n-C12:0) | 1-Acyl-sn-glycero-3-phosphoethanolamine (n-C12:0) + H2O -> laurate + sn-Glycero-3-phosphoethanolamine + H+ | cytoplasm | 3.1.1.5 | ERR2230146.contigs.RAST.CDS.346 | -
Glycerophosphodiester phosphodiesterase (Glycerophosphoethanolamine) | sn-Glycero-3-phosphoethanolamine + H2O -> Ethanolamine + Glycerol 3-phosphate + H+ | cytoplasm | 3.1.4.46 | ERR2230146.contigs.RAST.CDS.1354 or ERR2230146.contigs.RAST.CDS.858 | -
Lysophospholipase L1 (2-acylglycerophosphoethanolamine, n-C14:0) | 1-Acyl-sn-glycero-3-phosphoethanolamine (n-C14:0) + H2O -> sn-Glycero-3-phosphoethanolamine + H+ + tetradecanoate (n-C14:0) | cytoplasm | 3.1.1.5 | ERR2230146.contigs.RAST.CDS.346 | -
Lysophospholipase L1 (2-acylglycerophosphoethanolamine, n-C14:1) | 1-Acyl-sn-glycero-3-phosphoethanolamine (n-C14:1) + H2O -> sn-Glycero-3-phosphoethanolamine + H+ + tetradecenoate (n-C14:1) | cytoplasm | 3.1.1.5 | ERR2230146.contigs.RAST.CDS.346 | -
Lysophospholipase L1 (2-acylglycerophosphoethanolamine, n-C16:0) | 1-Acyl-sn-glycero-3-phosphoethanolamine (n-C16:0) + H2O -> sn-Glycero-3-phosphoethanolamine + H+ + Hexadecanoate (n-C16:0) | cytoplasm | 3.1.1.5 | ERR2230146.contigs.RAST.CDS.346 | -
Lysophospholipase L1 (2-acylglycerophosphoethanolamine, n-C16:1) | 1-Acyl-sn-glycero-3-phosphoethanolamine (n-C16:1) + H2O -> sn-Glycero-3-phosphoethanolamine + H+ + Hexadecenoate (n-C16:1) | cytoplasm | 3.1.1.5 | ERR2230146.contigs.RAST.CDS.346 | -
Lysophospholipase L1 (2-acylglycerophosphoethanolamine, n-C18:0) | 1-Acyl-sn-glycero-3-phosphoethanolamine (n-C18:0) + H2O -> sn-Glycero-3-phosphoethanolamine + H+ + octadecanoate (n-C18:0) | cytoplasm | 3.1.1.5 | ERR2230146.contigs.RAST.CDS.346 | -
Lysophospholipase L1 (2-acylglycerophosphoethanolamine, n-C18:1) | 1-Acyl-sn-glycero-3-phosphoethanolamine (n-C18:1) + H2O -> sn-Glycero-3-phosphoethanolamine + H+ + octadecenoate (n-C18:1) | cytoplasm | 3.1.1.5 | ERR2230146.contigs.RAST.CDS.346 | -
Lysophospholipase L1 (2-acylglycerophosphoglycerol, n-C12:0) | 1-Acyl-sn-glycero-3-phosphoglycerol (n-C12:0) + H2O -> laurate + Glycerophosphoglycerol + H+ | cytoplasm | 3.1.1.5 | ERR2230146.contigs.RAST.CDS.346 | -
Glycerophosphodiester phosphodiesterase (Glycerophosphoglycerol) | Glycerophosphoglycerol + H2O -> Glycerol 3-phosphate + Glycerol + H+ | cytoplasm | 3.1.4.46 | ERR2230146.contigs.RAST.CDS.858 or ERR2230146.contigs.RAST.CDS.1354 | -
Lysophospholipase L1 (2-acylglycerophosphoglycerol, n-C14:0) | 1-Acyl-sn-glycero-3-phosphoglycerol (n-C14:0) + H2O -> Glycerophosphoglycerol + H+ + tetradecanoate (n-C14:0) | cytoplasm | 3.1.1.5 | ERR2230146.contigs.RAST.CDS.346 | -
Lysophospholipase L1 (2-acylglycerophosphoglycerol, n-C14:1) | 1-Acyl-sn-glycero-3-phosphoglycerol (n-C14:1) + H2O -> Glycerophosphoglycerol + H+ + tetradecenoate (n-C14:1) | cytoplasm | 3.1.1.5 | ERR2230146.contigs.RAST.CDS.346 | -
Lysophospholipase L1 (2-acylglycerophosphoglycerol, n-C16:0) | 1-Acyl-sn-glycero-3-phosphoglycerol (n-C16:0) + H2O -> Glycerophosphoglycerol + H+ + Hexadecanoate (n-C16:0) | cytoplasm | 3.1.1.5 | ERR2230146.contigs.RAST.CDS.346 | -
Lysophospholipase L1 (2-acylglycerophosphoglycerol, n-C16:1) | 1-Acyl-sn-glycero-3-phosphoglycerol (n-C16:1) + H2O -> Glycerophosphoglycerol + H+ + Hexadecenoate (n-C16:1) | cytoplasm | 3.1.1.5 | ERR2230146.contigs.RAST.CDS.346 | -
Lysophospholipase L1 (2-acylglycerophosphoglycerol, n-C18:0) | 1-Acyl-sn-glycero-3-phosphoglycerol (n-C18:0) + H2O -> Glycerophosphoglycerol + H+ + octadecanoate (n-C18:0) | cytoplasm | 3.1.1.5 | ERR2230146.contigs.RAST.CDS.346 | -
Lysophospholipase L1 (2-acylglycerophosphoglycerol, n-C18:1) | 1-Acyl-sn-glycero-3-phosphoglycerol (n-C18:1) + H2O -> Glycerophosphoglycerol + H+ + octadecenoate (n-C18:1) | cytoplasm | 3.1.1.5 | ERR2230146.contigs.RAST.CDS.346 | -
Lysophospholipase L2 (2-acylglycerophosphotidate, n-C12:0) | 2-dodecanoyl-sn-glycerol 3-phosphate + H2O -> laurate + Glycerol 3-phosphate + 2 H+ | cytoplasm | 3.1.1.5 | ERR2230146.contigs.RAST.CDS.346 | -
Lysophospholipase L2 (2-acylglycerophosphotidate, n-C14:0) | 2-tetradecanoyl-sn-glycerol 3-phosphate + H2O -> Glycerol 3-phosphate + 2 H+ + tetradecanoate (n-C14:0) | cytoplasm | 3.1.1.5 | ERR2230146.contigs.RAST.CDS.346 | -
Lysophospholipase L2 (2-acylglycerophosphotidate, n-C14:1) | 2-tetradec-7-enoyl-sn-glycerol 3-phosphate + H2O -> Glycerol 3-phosphate + 2 H+ + tetradecenoate (n-C14:1) | cytoplasm | 3.1.1.5 | ERR2230146.contigs.RAST.CDS.346 | -
Lysophospholipase L2 (2-acylglycerophosphotidate, n-C16:0) | 2-hexadecanoyl-sn-glycerol 3-phosphate + H2O -> Glycerol 3-phosphate + 2 H+ + Hexadecanoate (n-C16:0) | cytoplasm | 3.1.1.5 | ERR2230146.contigs.RAST.CDS.346 | -
Lysophospholipase L2 (2-acylglycerophosphotidate, n-C16:1) | 2-hexadec-9-enoyl-sn-glycerol 3-phosphate + H2O -> Glycerol 3-phosphate + 2 H+ + Hexadecenoate (n-C16:1) | cytoplasm | 3.1.1.5 | ERR2230146.contigs.RAST.CDS.346 | -
Lysophospholipase L2 (2-acylglycerophosphotidate, n-C18:0) | 2-octadecanoyl-sn-glycerol 3-phosphate + H2O -> Glycerol 3-phosphate + 2 H+ + octadecanoate (n-C18:0) | cytoplasm | 3.1.1.5 | ERR2230146.contigs.RAST.CDS.346 | -
Lysophospholipase L2 (2-acylglycerophosphotidate, n-C18:1) | 2-octadec-11-enoyl-sn-glycerol 3-phosphate + H2O -> Glycerol 3-phosphate + 2 H+ + octadecenoate (n-C18:1) | cytoplasm | 3.1.1.5 | ERR2230146.contigs.RAST.CDS.346 | -
Lysophospholipase L2 (2-acylglycerophosphoethanolamine, n-C12:0) | 2-Acyl-sn-glycero-3-phosphoethanolamine (n-C12:0) + H2O -> laurate + sn-Glycero-3-phosphoethanolamine + H+ | cytoplasm | 3.1.1.5 | ERR2230146.contigs.RAST.CDS.346 | -
Lysophospholipase L2 (2-acylglycerophosphoethanolamine, n-C14:0) | 2-Acyl-sn-glycero-3-phosphoethanolamine (n-C14:0) + H2O -> sn-Glycero-3-phosphoethanolamine + H+ + tetradecanoate (n-C14:0) | cytoplasm | 3.1.1.5 | ERR2230146.contigs.RAST.CDS.346 | -
Lysophospholipase L2 (2-acylglycerophosphoethanolamine, n-C14:1) | 2-Acyl-sn-glycero-3-phosphoethanolamine (n-C14:1) + H2O -> sn-Glycero-3-phosphoethanolamine + H+ + tetradecenoate (n-C14:1) | cytoplasm | 3.1.1.5 | ERR2230146.contigs.RAST.CDS.346 | -
Lysophospholipase L2 (2-acylglycerophosphoethanolamine, n-C16:0) | 2-Acyl-sn-glycero-3-phosphoethanolamine (n-C16:0) + H2O -> sn-Glycero-3-phosphoethanolamine + H+ + Hexadecanoate (n-C16:0) | cytoplasm | 3.1.1.5 | ERR2230146.contigs.RAST.CDS.346 | -
Lysophospholipase L2 (2-acylglycerophosphoethanolamine, n-C16:1) | 2-Acyl-sn-glycero-3-phosphoethanolamine (n-C16:1) + H2O -> sn-Glycero-3-phosphoethanolamine + H+ + Hexadecenoate (n-C16:1) | cytoplasm | 3.1.1.5 | ERR2230146.contigs.RAST.CDS.346 | -
Lysophospholipase L2 (2-acylglycerophosphoethanolamine, n-C18:0) | 2-Acyl-sn-glycero-3-phosphoethanolamine (n-C18:0) + H2O -> sn-Glycero-3-phosphoethanolamine + H+ + octadecanoate (n-C18:0) | cytoplasm | 3.1.1.5 | ERR2230146.contigs.RAST.CDS.346 | -
Lysophospholipase L2 (2-acylglycerophosphoethanolamine, n-C18:1) | 2-Acyl-sn-glycero-3-phosphoethanolamine (n-C18:1) + H2O -> sn-Glycero-3-phosphoethanolamine + H+ + octadecenoate (n-C18:1) | cytoplasm | 3.1.1.5 | ERR2230146.contigs.RAST.CDS.346 | -
Lysophospholipase L2 (2-acylglycerophosphoglycerol, n-C12:0) | 2-Acyl-sn-glycero-3-phosphoglycerol (n-C12:0) + H2O -> laurate + Glycerophosphoglycerol + H+ | cytoplasm | 3.1.1.5 | ERR2230146.contigs.RAST.CDS.346 | -
Lysophospholipase L2 (2-acylglycerophosphoglycerol, n-C14:0) | 2-Acyl-sn-glycero-3-phosphoglycerol (n-C14:0) + H2O -> Glycerophosphoglycerol + H+ + tetradecanoate (n-C14:0) | cytoplasm | 3.1.1.5 | ERR2230146.contigs.RAST.CDS.346 | -
Lysophospholipase L2 (2-acylglycerophosphoglycerol, n-C14:1) | 2-Acyl-sn-glycero-3-phosphoglycerol (n-C14:1) + H2O -> Glycerophosphoglycerol + H+ + tetradecenoate (n-C14:1) | cytoplasm | 3.1.1.5 | ERR2230146.contigs.RAST.CDS.346 | -
Lysophospholipase L2 (2-acylglycerophosphoglycerol, n-C16:0) | 2-Acyl-sn-glycero-3-phosphoglycerol (n-C16:0) + H2O -> Glycerophosphoglycerol + H+ + Hexadecanoate (n-C16:0) | cytoplasm | 3.1.1.5 | ERR2230146.contigs.RAST.CDS.346 | -
Lysophospholipase L2 (2-acylglycerophosphoglycerol, n-C16:1) | 2-Acyl-sn-glycero-3-phosphoglycerol (n-C16:1) + H2O -> Glycerophosphoglycerol + H+ + Hexadecenoate (n-C16:1) | cytoplasm | 3.1.1.5 | ERR2230146.contigs.RAST.CDS.346 | -
Lysophospholipase L2 (2-acylglycerophosphoglycerol, n-C18:0) | 2-Acyl-sn-glycero-3-phosphoglycerol (n-C18:0) + H2O -> Glycerophosphoglycerol + H+ + octadecanoate (n-C18:0) | cytoplasm | 3.1.1.5 | ERR2230146.contigs.RAST.CDS.346 | -
Lysophospholipase L2 (2-acylglycerophosphoglycerol, n-C18:1) | 2-Acyl-sn-glycero-3-phosphoglycerol (n-C18:1) + H2O -> Glycerophosphoglycerol + H+ + octadecenoate (n-C18:1) | cytoplasm | 3.1.1.5 | ERR2230146.contigs.RAST.CDS.346 | -

Subsystem: Glycerophospholipid metabolism